Ether lipid metabolism - Acinonyx jubatus (cheetah)
KEGG pathway aju00565
Organism: Acinonyx jubatus (cheetah) (Eukaryotes > Animals > Mammals > Carnivora)
Projected from a reference pathway through KEGG orthologs, so not all of it need apply to this organism.
Class: Metabolism > Lipid metabolism

## Sulfoglycolipids biosynthesis, ceramide/1-alkyl-2-acylglycerol => sulfatide/seminolipid (module M00067, complete in this genome)
1) N-Acylsphingosine => Galactosylceramide. UDP-alpha-D-galactose + N-Acylsphingosine <=> UDP + Galactosylceramide (R01500, EC 2.4.1.47). Catalysed by ceramide galactosyltransferase: UGT8 (106977315).
2) Galactosylceramide => Sulfatide. 3'-Phosphoadenylyl sulfate + Galactosylceramide <=> Adenosine 3',5'-bisphosphate + Sulfatide (R04017, EC 2.8.2.11). Catalysed by galactosylceramide sulfotransferase: GAL3ST1 (106983278).
3) New starting compound: 1-Alkyl-2-acylglycerol => Galactosyl-1-alkyl-2-acylglycerol. 1-Alkyl-2-acylglycerol + UDP-alpha-D-galactose <=> Galactosyl-1-alkyl-2-acylglycerol + UDP (R10804, EC 2.4.1.47). Catalysed by ceramide galactosyltransferase: UGT8.
4) Galactosyl-1-alkyl-2-acylglycerol => Seminolipid. 3'-Phosphoadenylyl sulfate + Galactosyl-1-alkyl-2-acylglycerol <=> Adenosine 3',5'-bisphosphate + Seminolipid (R10805, EC 2.8.2.11). Catalysed by galactosylceramide sulfotransferase: GAL3ST1.

## Further reactions
- 1-(1-Alkenyl)-sn-glycero-3-phosphocholine => sn-Glycero-3-phosphocholine. 1-(1-Alkenyl)-sn-glycero-3-phosphocholine + H2O <=> Aldehyde + sn-Glycero-3-phosphocholine (R02745, EC 3.3.2.2). Catalysed by alkenylglycerophosphocholine hydrolase: TMEM86B (106980918), TMEM86A (106987477).
- sn-Glycero-3-phosphoethanolamine => 1-(1-Alkenyl)-sn-glycero-3-phosphoethanolamine. 1-(1-Alkenyl)-sn-glycero-3-phosphoethanolamine + H2O <=> Aldehyde + sn-Glycero-3-phosphoethanolamine (R03415, EC 3.3.2.2). Catalysed by alkenylglycerophosphocholine hydrolase: TMEM86B, TMEM86A.
- 1-(1-Alkenyl)-sn-glycero-3-phosphoethanolamine => O-1-Alk-1-enyl-2-acyl-sn-glycero-3-phosphoethanolamine. Acyl-CoA + 1-(1-Alkenyl)-sn-glycero-3-phosphoethanolamine <=> CoA + O-1-Alk-1-enyl-2-acyl-sn-glycero-3-phosphoethanolamine (R04413, EC 2.3.1.121). Catalysed by lysophospholipid acyltransferase: LPCAT4 (106969897).
- O-1-Alk-1-enyl-2-acyl-sn-glycero-3-phosphoethanolamine => 1-(1-Alkenyl)-sn-glycero-3-phosphoethanolamine. O-1-Alk-1-enyl-2-acyl-sn-glycero-3-phosphoethanolamine + H2O <=> 1-(1-Alkenyl)-sn-glycero-3-phosphoethanolamine + Carboxylate (R07379, EC 3.1.1.4). Catalysed by secretory phospholipase A2: 106970474, PLA2G12B (106970962), PLA2G1B (106971639), PLA2G3 (106983315), PLA2G2F (106983383), PLA2G5 (106983396), 106983397, PLA2G2C (106988000), PLA2G2D (113599506); phospholipase B1, membrane-associated: PLB1 (106967918); cytosolic phospholipase A2: PLA2G4E (106968512), 106968514, PLA2G4F (106968562), PLA2G4D (106968584), PLA2G4A (106977949); calcium-independent phospholipase A2: PLA2G6 (106981012); HRAS-like suppressor 3: 106981690, 106981727.
- 1-(1-Alkenyl)-sn-glycero-3-phosphoethanolamine => 1-(1-Alkenyl)-sn-glycerol. 1-(1-Alkenyl)-sn-glycero-3-phosphoethanolamine + H2O <=> 1-(1-Alkenyl)-sn-glycerol + Ethanolamine phosphate (R07380, EC 3.1.4.-). Catalysed by ectonucleotide pyrophosphatase/phosphodiesterase family member 6: ENPP6 (106979314).
- 1-(1-Alkenyl)-sn-glycero-3-phosphoethanolamine => 1-(1-Alkenyl)-sn-glycero-3-phosphate. 1-(1-Alkenyl)-sn-glycero-3-phosphoethanolamine + H2O <=> 1-(1-Alkenyl)-sn-glycero-3-phosphate + Ethanolamine (R07388, EC 3.1.4.39). Catalysed by ectonucleotide pyrophosphatase/phosphodiesterase family member 2: ENPP2 (106975530); lysophospholipase D: GDPD3 (106966500), GDPD1 (106989955).
- O-1-Alk-1-enyl-2-acyl-sn-glycero-3-phosphoethanolamine <=> 1-Alkenyl-2-acylglycerol. O-1-Alk-1-enyl-2-acyl-sn-glycero-3-phosphoethanolamine + CMP <=> 1-Alkenyl-2-acylglycerol + CDP-ethanolamine (R07384, EC 2.7.8.1). Catalysed by ethanolaminephosphotransferase: SELENOI (106967833); choline/ethanolamine phosphotransferase: CEPT1 (106978009).
- O-1-Alk-1-enyl-2-acyl-sn-glycero-3-phosphoethanolamine => 2-Acyl-1-(1-alkenyl)-sn-glycero-3-phosphate. O-1-Alk-1-enyl-2-acyl-sn-glycero-3-phosphoethanolamine + H2O <=> 2-Acyl-1-(1-alkenyl)-sn-glycero-3-phosphate + Ethanolamine (R07385, EC 3.1.4.4). Catalysed by phospholipase D1/2: PLD2 (106972398), PLD1 (106990052); phospholipase D3/4: PLD3 (106979601), PLD4 (113601491).
- 1-Alkyl-2-acetyl-sn-glycerol => 2-Acetyl-1-alkyl-sn-glycero-3-phosphocholine. CDP-choline + 1-Alkyl-2-acetyl-sn-glycerol <=> CMP + 2-Acetyl-1-alkyl-sn-glycero-3-phosphocholine (R04321, EC 2.7.8.2). Catalysed by diacylglycerol cholinephosphotransferase: CHPT1 (106971875); choline/ethanolamine phosphotransferase: CEPT1.
- 2-Acetyl-1-alkyl-sn-glycero-3-phosphocholine => 1-Organyl-2-lyso-sn-glycero-3-phosphocholine. 2-Acetyl-1-alkyl-sn-glycero-3-phosphocholine + H2O <=> 1-Organyl-2-lyso-sn-glycero-3-phosphocholine + Acetate (R04452, EC 3.1.1.47). Catalysed by platelet-activating factor acetylhydrolase: PLA2G7 (106973996), PAFAH2 (106977619); platelet-activating factor acetylhydrolase IB subunit alpha: PAFAH1B1 (106983209); platelet-activating factor acetylhydrolase IB subunit beta/gamma: PAFAH1B2 (106966339), PAFAH1B3 (106987721).
- 1-Organyl-2-lyso-sn-glycero-3-phosphocholine => 2-Acetyl-1-alkyl-sn-glycero-3-phosphocholine. Acetyl-CoA + 1-Organyl-2-lyso-sn-glycero-3-phosphocholine <=> CoA + 2-Acetyl-1-alkyl-sn-glycero-3-phosphocholine (R03437, EC 2.3.1.67). Catalysed by lysophosphatidylcholine acyltransferase / lyso-PAF acetyltransferase: LPCAT2 (106973282), LPCAT1 (106985126); lysophospholipid acyltransferase: LPCAT4.
- 1-Organyl-2-lyso-sn-glycero-3-phosphocholine => 1-Radyl-2-acyl-sn-glycero-3-phosphocholine. Acyl-CoA + 1-Organyl-2-lyso-sn-glycero-3-phosphocholine <=> CoA + 1-Radyl-2-acyl-sn-glycero-3-phosphocholine (R03438, EC 2.3.1.23). Catalysed by lysophosphatidylcholine acyltransferase / lyso-PAF acetyltransferase: LPCAT2, LPCAT1.
- 1-Radyl-2-acyl-sn-glycero-3-phosphocholine => 1-Organyl-2-lyso-sn-glycero-3-phosphocholine. 1-Radyl-2-acyl-sn-glycero-3-phosphocholine + H2O <=> 1-Organyl-2-lyso-sn-glycero-3-phosphocholine + Carboxylate (R07387, EC 3.1.1.4). Catalysed by secretory phospholipase A2: 106970474, PLA2G12B, PLA2G1B, PLA2G3, PLA2G2F, PLA2G5, 106983397, PLA2G2C, PLA2G2D; phospholipase B1, membrane-associated: PLB1; cytosolic phospholipase A2: PLA2G4E, 106968514, PLA2G4F, PLA2G4D, PLA2G4A; calcium-independent phospholipase A2: PLA2G6; HRAS-like suppressor 3: 106981690, 106981727.
- 2-Acyl-1-alkyl-sn-glycero-3-phosphate => 1-Alkyl-2-acylglycerol. 2-Acyl-1-alkyl-sn-glycero-3-phosphate + H2O <=> 1-Alkyl-2-acylglycerol + Orthophosphate (R04162, EC 3.1.3.4). Catalysed by phospholipid phosphatase: PLPP3 (106975062), PLPP2 (106978113), PLPP1 (106987316).
- 1-Alkyl-2-acylglycerol => 1-Alkyl-2-acylglycerophosphoethanolamine. CDP-ethanolamine + 1-Alkyl-2-acylglycerol <=> CMP + 1-Alkyl-2-acylglycerophosphoethanolamine (R06364, EC 2.7.8.1). Catalysed by ethanolaminephosphotransferase: SELENOI; choline/ethanolamine phosphotransferase: CEPT1.
- 1-Alkyl-2-acylglycerophosphoethanolamine => O-1-Alk-1-enyl-2-acyl-sn-glycero-3-phosphoethanolamine. 1-Alkyl-2-acylglycerophosphoethanolamine + 2 Ferrocytochrome b5 + Oxygen + 2 H+ <=> O-1-Alk-1-enyl-2-acyl-sn-glycero-3-phosphoethanolamine + 2 Ferricytochrome b5 + 2 H2O (R04571, EC 1.14.19.77). Catalysed by plasmanylethanolamine desaturase: PEDS1 (106986028).
- 1-Alkyl-2-acylglycerol => 1-Radyl-2-acyl-sn-glycero-3-phosphocholine. 1-Alkyl-2-acylglycerol + CDP-choline <=> 1-Radyl-2-acyl-sn-glycero-3-phosphocholine + CMP (R07389, EC 2.7.8.2). Catalysed by diacylglycerol cholinephosphotransferase: CHPT1; choline/ethanolamine phosphotransferase: CEPT1.
- Acylglycerone phosphate => O-Alkylglycerone phosphate. Acylglycerone phosphate + Long-chain alcohol <=> O-Alkylglycerone phosphate + Long-chain acid anion (R04311, EC 2.5.1.26). Catalysed by alkyldihydroxyacetonephosphate synthase: AGPS (106988755).

## Modules complete in this genome
- Sulfoglycolipids biosynthesis, ceramide/1-alkyl-2-acylglycerol => sulfatide/seminolipid (M00067)
